Organism: Pseudomonas fluorescens SBW25
Source: PFLU216595Cyc 22.5 (computationally predicted pathway/genome database)

Reactions in order:
1. (S)-(+)-allantoin + H2O => H+ + allantoate (EC 3.5.2.5)
   enzyme: allantoinase, encoded by PFLU_RS30000; evidence: computational, PMID 15189570
2. H2O + allantoate => (S)-ureidoglycolate + urea (EC 3.5.3.4)
   enzyme: allantoicase, encoded by alc (PFLU_RS21395)
3. (S)-ureidoglycolate => urea + glyoxylate (EC 4.3.2.3)
   enzyme: ureidoglycolate lyase, encoded by PFLU_RS21400

Genes (3): PFLU_RS30000, alc, PFLU_RS21400

Pathway name: allantoin degradation to glyoxylate I

Identifier: PWY-5694
Pathway class: Allantoin Degradation
Sub-pathways: allantoin degradation to ureidoglycolate I (urea producing)
Evidence: computational
